Organism: Megalodesulfovibrio gigas DSM 1382 = ATCC 19364. Proteins placed by automatic annotation (unreviewed entries).

Other members. Genes: DGI_0325 (T2G8M8), DGI_1835 (T2GBT9), DGI_2655 (T2GE35)

Pathway: alginate biosynthesis (glycan biosynthesis) in Megalodesulfovibrio gigas DSM 1382 = ATCC 19364.
